One subsystem of EMBL GEMs Microbacterium hydrocarbonoxydans SA35, a genome-scale metabolic model of Microbacterium hydrocarbonoxydans SA35: 4 reactions and 1 gene.
The model file names no subsystems; reactions are grouped by the subsystem or pathway that their identifiers have in BiGG, VMH, KEGG or MetaCyc, so a group may be only a fragment of its pathway.

1. FMNH2 dependent monooxygenase
   Reduced FMN + O2 + Taurine => Aminoacetaldehyde + FMN + H+ + H2O + Sulfite  (cytosol)

2. Aminoacetaldehyde oxidation
   Aminoacetaldehyde + H2O + NAD+ => Glycine + 2 H+ + NADH  (cytosol)
   Genes: WP_045257374.1

3. Sulfite reductase (NADPH2), EC 1.8.1.2
   5 H+ + 3 NADPH + Sulfite => 3 H2O + Hydrogen sulfide + 3 NADP+  (cytosol)

4. Metanesulfonate reductase  NADPH2, EC 1.8.2.2
   3 H2O + 3 NADP+ + Methanethiol <=> 4 H+ + Methanesulfonate + 3 NADPH  (cytosol)

Subsystem: Sulfur metabolism